ABC transporters - Brasilonema sennae
KEGG pathway bsen02010
Organism: Brasilonema sennae (Prokaryotes > Bacteria > Cyanobacteriota > Brasilonema)
Genes are placed on KEGG's reference pathway by orthology. The organism may not use every step.
Only part of this genome's gene assignments is listed here.
Class: Environmental Information Processing > Membrane transport

Interactions and regulation (reference wiring, genes placed by orthology)
Key: -> activation, -| inhibition, => induced expression, =| repressed expression, --- binding, -+- dissociation, ..> indirect effect, -/- lost interaction, ... state change.
Sulfate/Thiosulfate is linked to cysT (relation type not given)
Orthophosphate is linked to the complex of pstA + pstC (relation type not given)
HCO3- is linked to the complex of DP114_28605 [cmpC] + ntrB (relation type not given)
Nitrate/Nitrite/Cyanate is linked to ntrB (relation type not given)
Orthophosphoric monoester is linked to phnE (relation type not given)
Lipopolysaccharide is linked to DP114_16660 [wzm] (relation type not given)
Alkanesulfonate is linked to ssuB (relation type not given)
Molybdate is linked to modA (relation type not given)
L-Amino acid is linked to DP114_18285 [aapP] (relation type not given)
L-Arginine/L-Lysine/L-Histidine is linked to DP114_25215 [artR] (relation type not given)
Lipopolysaccharide is linked to lptB (relation type not given)
L-Valine/L-Leucine/L-Isoleucine is linked to the complex of DP114_27960 [livF] + livG (relation type not given)
Urea is linked to the complex of urtE + urtD + urtC + urtB + urtA (relation type not given)
alpha,alpha-Trehalose/Maltose is linked to DP114_24345 [thuF] (relation type not given)
Chitobiose is linked to DP114_01090 [chiG] (relation type not given)
AI-2/D-Ribose/D-Xylose is linked to DP114_12050 [rbsB] (relation type not given)
Cobalt ion is linked to the complex of cbiQ + DP114_04800 [cbiM] + DP114_04815 [cbiN] (relation type not given)
Nickel is linked to the complex of cbiQ + DP114_04800 [cbiM] (relation type not given)
Biotin is linked to DP114_32190 [bioY] (relation type not given)
Biotin is linked to DP114_32190 [bioY] (relation type not given)

Genes
livG (DP114_27955): branched-chain amino acid transport system ATP-binding protein [K01995]
DP114_27960: ABC transporter ATP-binding protein [K01996]
DP114_04800: cobalt transporter [K02007]
cbiQ (DP114_04810): cobalt ECF transporter T component CbiQ [K02008]
DP114_04815: energy-coupling factor ABC transporter substrate-binding protein [K02009]
modA (DP114_19085): molybdate transport system substrate-binding protein [K02020]
modA (DP114_21675): molybdate transport system substrate-binding protein [K02020]
modA (DP114_29120): molybdate transport system substrate-binding protein [K02020]
pstC (DP114_15525): phosphate transport system permease protein [K02037]
pstC (DP114_16480): phosphate transport system permease protein [K02037]
pstC (DP114_32200): phosphate transport system permease protein [K02037]
pstA (DP114_15530): phosphate transport system permease protein [K02038]
pstA (DP114_16485): phosphate transport system permease protein [K02038]
pstA (DP114_32205): phosphate transport system permease protein [K02038]
phnE (DP114_07735): phosphonate transport system permease protein [K02042]
cysT (DP114_12540): sulfate/thiosulfate transport system permease protein [K02046]
cysT (DP114_14205): sulfate/thiosulfate transport system permease protein [K02046]
DP114_32190: biotin transporter BioY [K03523]
lptB (DP114_09765): lipopolysaccharide export system ATP-binding protein [K06861; EC 7.5.2.5]
DP114_16660: ABC transporter permease [K09690]
ftsE (DP114_00505): cell division transport system ATP-binding protein [K09812]
DP114_18285: amino acid ABC transporter ATP-binding protein [K09972; EC 7.4.2.1]
DP114_24345: sugar ABC transporter permease [K10237]
DP114_12050: transcriptional regulator [K10439]
DP114_06990: ABC transporter ATP-binding protein [K11004]
DP114_23035: type I secretion system permease/ATPase [K11004]
DP114_24690: ABC transporter ATP-binding protein [K11085; EC 7.5.2.6]
ntrB (DP114_28600): bicarbonate transport system permease protein [K11951]
DP114_28605: bacitracin ABC transporter ATP-binding protein [K11952; EC 7.3.2.-]
urtA (DP114_29450): urea transport system substrate-binding protein [K11959]
urtB (DP114_29455): urea transport system permease protein [K11960]
urtC (DP114_29460): urea transport system permease protein [K11961]
urtD (DP114_29465): urea transport system ATP-binding protein [K11962]
urtE (DP114_29470): urea transport system ATP-binding protein [K11963]
ssuB (DP114_12835): sulfonate transport system ATP-binding protein [K15555; EC 7.6.2.14]
ntrB (DP114_14780): nitrate/nitrite transport system permease protein [K15577]
DP114_01090: carbohydrate ABC transporter permease [K17246]
DP114_04960: ABC transporter ATP-binding protein [K18890]
DP114_25215: peptide ABC transporter ATP-binding protein [K23060; EC 7.4.2.1]
DP114_12555: sulfate ABC transporter substrate-binding protein [K23163]
